zeaxanthin biosynthesis

Organism: Sphagnum fallax
Source: SfallaxCyc enzyme list, placed on PMN pathways by enzyme name (computationally predicted pathway/genome database)

Steps:
1. β-carotene + dioxygen + 2 reduced ferredoxin [iron-sulfur] cluster + 2 H+ => β-cryptoxanthin + H2O + 2 oxidized ferredoxin [iron-sulfur] cluster (EC 1.14.99.-; RXN-8025)
   enzyme: Beta-carotene 3-hydroxylase, encoded by Sphfalx01G074800, Sphfalx16G056400, Sphfalx17G024900, Sphfalx19G026800
2. β-cryptoxanthin + dioxygen + 2 reduced ferredoxin [iron-sulfur] cluster + 2 H+ => zeaxanthin + H2O + 2 oxidized ferredoxin [iron-sulfur] cluster (EC 1.14.99.-; RXN-8026)
   no enzyme is linked to this step in the database

Genes (4): Sphfalx01G074800, Sphfalx16G056400, Sphfalx17G024900, Sphfalx19G026800

Identifier: PWY-5944
Pathway class: C40 Carotenoid Biosynthesis
Part of: superpathway of carotenoid biosynthesis in plants
Linked pathways: β-carotene -> β-carotene biosynthesis
Evidence in the reference record: computational

Summary (from the reference record of this pathway):
General information: Carotenoids with cyclic ends are integral constituents of plants, algae and cyanobacteria photosynthetic reaction centers. Animals, including humans, cannot synthesize carotenoids, although they are an essential source of retinoids and vitamin A. These isoprenoids pigments are lipid-soluble and are involved in a variety of functions including: protection against photooxidative stress through energy-dissipation of excess light absorbed by the antenna pigments; light-harvest for photosynthesis; the prominent lutein, as well as zeaxanthin, are involved in the reduction of cataract and macular degeneration; others are exploited as coloring agents in flowers and fruits to attract pollinators (and in industry as food colorant) and agents of seed dispersal; finally they are precursors for the plant growth hormone abscisic acid and vitamin A (for a succinct review of the applications of carotenoids, see [PMID 15012246]). Carotenoids are C40 isoprenoids which consist of eight isoprene units and can be divided in two major groups: carotene and xanthophylls. Carotenes are linear or cyclized hydrocarbons such as lycopene, α-carotene and β-carotene. Xanthophylls are oxygenated derivatives (epoxy, keto or hydroxyl groups) of carotenes; for example: lutein, zeaxanthin. The carotenoid composition varies from species to species; the concentration and composition of xanthophylls are affected by light intensity and the accumulation of specific carotenoids in fruit and flower chromoplasts is a highly, developmentally regulated process [PMID 12232210, 8485401]. Important carotenoids variations are observed during fruit ripening (for review, see [PMID 10205893]). Higher plant chloroplasts typically accumulate lutein, β-carotene, violaxanthin and neoxanthin in the thylakoid membrane-bound photosystems [PMID 1885603]. β-Carotene is generally found in the reaction center where it plays a critical photoprotective role by quenching triplet chlorophyll and singlet oxygen, and can undergo rapid degradation during photooxidation. Adjacent to the reaction centers, in the core complex proteins, β-carotene and lutein can be found [PMID 1885603, 8444169]. Finally, the surrounding antenna complexes contain xanthophylls (lutein, violaxanthin and neoxanthin) [PMID 1885603, 8444169]. In the chromoplasts of ripening fruits and flower petals, and in the chloroplasts of senescing leaves, the carotenoids are found in membranes or in oil bodies or other structures within the stroma. This pathway: Carotenes are oxygenated in various ways (hydroxylation, epoxydation, de-epoxidation) to form xanthophylls which comprise most of the carotenoid pigments in the thylakoid membranes. Hydroxylations play an important role in the oxygenation of carotenes and are catalyzed by hydroxylases acting specifically onto β or ε rings. It has been postulated that the regulation of ε-cyclase, possibly through control of gene expression, determines xanthophylls composition in leaves and other plant tissues, since its products (δ-carotene) is destined to the α-carotene branch [PMID 10205893]. Zeaxanthin is one of the most common carotenoid alcohols found in nature. It is the pigment that gives corn, saffron, and many other plants their characteristic color. Zeaxanthin breaks down to form picrocrocin and safranal, which are responsible for the taste and aroma of saffron.
